Folate biosynthesis - Pseudomonas brassicacearum subsp. brassicacearum NFM421
KEGG pathway pba00790
Organism: Pseudomonas brassicacearum subsp. brassicacearum NFM421 (Prokaryotes > Bacteria > other Gammaproteobacteria > Pseudomonas)
Genes are placed on KEGG's reference pathway by orthology. The organism may not use every step.
Class: Metabolism > Metabolism of cofactors and vitamins

[Tetrahydrofolate biosynthesis, GTP => THF (module M00126, complete in this genome)]
Step 1: GTP => Formamidopyrimidine nucleoside triphosphate. GTP + H2O <=> Formamidopyrimidine nucleoside triphosphate (R00428, EC 3.5.4.16). Catalysed by GTP cyclohydrolase IA: PSEBR_a4712, PSEBR_a4178; GTP cyclohydrolase IB: PSEBR_a5608.
Step 2: Formamidopyrimidine nucleoside triphosphate => 2,5-Diaminopyrimidine nucleoside triphosphate. Formamidopyrimidine nucleoside triphosphate + H2O <=> 2,5-Diaminopyrimidine nucleoside triphosphate + Formate (R05046, EC 3.5.4.16). Catalysed by GTP cyclohydrolase IA: PSEBR_a4712, PSEBR_a4178; GTP cyclohydrolase IB: PSEBR_a5608.
Step 3: 2,5-Diaminopyrimidine nucleoside triphosphate <=> 2,5-Diamino-6-(5'-triphosphoryl-3',4'-trihydroxy-2'-oxopentyl)-amino-4-oxopyrimidine (R05048, EC 3.5.4.16). Catalysed by GTP cyclohydrolase IA: PSEBR_a4712, PSEBR_a4178; GTP cyclohydrolase IB: PSEBR_a5608.
Step 4: 2,5-Diamino-6-(5'-triphosphoryl-3',4'-trihydroxy-2'-oxopentyl)-amino-4-oxopyrimidine => 7,8-Dihydroneopterin 3'-triphosphate. 7,8-Dihydroneopterin 3'-triphosphate + H2O <=> 2,5-Diamino-6-(5'-triphosphoryl-3',4'-trihydroxy-2'-oxopentyl)-amino-4-oxopyrimidine (R04639, EC 3.5.4.16). Catalysed by GTP cyclohydrolase IA: PSEBR_a4712, PSEBR_a4178; GTP cyclohydrolase IB: PSEBR_a5608.
Step 5: 7,8-Dihydroneopterin 3'-triphosphate => Dihydroneopterin phosphate. Reaction R04638. No gene is listed for this step.
Step 6: Dihydroneopterin phosphate => 7,8-Dihydroneopterin. Reaction R04621. No gene is listed for this step.
* Alternative to steps 5-6: 7,8-Dihydroneopterin 3'-triphosphate => 7,8-Dihydroneopterin. 7,8-Dihydroneopterin 3'-triphosphate + 3 H2O <=> 7,8-Dihydroneopterin + 3 Orthophosphate (R04620, EC 3.1.3.1). Catalysed by alkaline phosphatase D: PSEBR_a481, PSEBR_a903, putative exported alkaline phosphatase (PSEBR_a794).
Step 7: 7,8-Dihydroneopterin => 6-(Hydroxymethyl)-7,8-dihydropterin. 7,8-Dihydroneopterin <=> Glycolaldehyde + 6-(Hydroxymethyl)-7,8-dihydropterin (R03504, EC 4.1.2.25). Catalysed by 7,8-dihydroneopterin aldolase/epimerase/oxygenase: PSEBR_a5147.
Step 8: 6-(Hydroxymethyl)-7,8-dihydropterin => 6-Hydroxymethyl-7,8-dihydropterin diphosphate. ATP + 6-(Hydroxymethyl)-7,8-dihydropterin <=> AMP + 6-Hydroxymethyl-7,8-dihydropterin diphosphate (R03503, EC 2.7.6.3). Catalysed by 2-amino-4-hydroxy-6-hydroxymethyldihydropteridine diphosphokinase: PSEBR_a5146, PSEBR_a4815.
Step 9: From the product of step 7: 6-(Hydroxymethyl)-7,8-dihydropterin => Dihydropteroate. 6-(Hydroxymethyl)-7,8-dihydropterin + 4-Aminobenzoate <=> Dihydropteroate + H2O (R03066, EC 2.5.1.15). Catalysed by dihydropteroate synthase: dihydropteroate synthase (PSEBR_a774).
Step 10: From the product of step 8: 6-Hydroxymethyl-7,8-dihydropterin diphosphate => Dihydropteroate. 6-Hydroxymethyl-7,8-dihydropterin diphosphate + 4-Aminobenzoate <=> Diphosphate + Dihydropteroate (R03067, EC 2.5.1.15). Catalysed by dihydropteroate synthase: dihydropteroate synthase.
Step 11: Dihydropteroate => Dihydrofolate. ATP + Dihydropteroate + L-Glutamate <=> ADP + Orthophosphate + Dihydrofolate (R02237, EC 6.3.2.12, 6.3.2.17). Catalysed by dihydrofolate synthase / folylpolyglutamate synthase: PSEBR_a3858.
Step 12: Dihydrofolate <=> Tetrahydrofolate. Tetrahydrofolate + NAD+ <=> Dihydrofolate + NADH + H+ (R00936, EC 1.5.1.3). Catalysed by dihydrofolate reductase: PSEBR_a5358; dihydromonapterin reductase / dihydrofolate reductase: PSEBR_a4711. Alternatively: Tetrahydrofolate + NADP+ <=> Dihydrofolate + NADPH + H+ (R00939, EC 1.5.1.3). Catalysed by dihydrofolate reductase: PSEBR_a5358; dihydromonapterin reductase / dihydrofolate reductase: PSEBR_a4711.

[PreQ1 biosynthesis, GTP => 7-Aminomethyl-7-deazaguanine (module M00988, complete in this genome)]
Step 1: GTP => Formamidopyrimidine nucleoside triphosphate. Reaction R00428 (PSEBR_a4712, PSEBR_a4178, PSEBR_a5608), as in step 1 of module M00126.
Step 2: Formamidopyrimidine nucleoside triphosphate => 2,5-Diaminopyrimidine nucleoside triphosphate. Reaction R05046 (PSEBR_a4712, PSEBR_a4178, PSEBR_a5608), as in step 2 of module M00126.
Step 3: 2,5-Diaminopyrimidine nucleoside triphosphate => 2,5-Diamino-6-(5'-triphosphoryl-3',4'-trihydroxy-2'-oxopentyl)-amino-4-oxopyrimidine. Reaction R05048 (PSEBR_a4712, PSEBR_a4178, PSEBR_a5608), as in step 3 of module M00126.
Step 4: 2,5-Diamino-6-(5'-triphosphoryl-3',4'-trihydroxy-2'-oxopentyl)-amino-4-oxopyrimidine => 7,8-Dihydroneopterin 3'-triphosphate. Reaction R04639 (PSEBR_a4712, PSEBR_a4178, PSEBR_a5608), as in step 4 of module M00126.
Step 5: 7,8-Dihydroneopterin 3'-triphosphate => 6-Carboxy-5,6,7,8-tetrahydropterin. 7,8-Dihydroneopterin 3'-triphosphate + H2O <=> 6-Carboxy-5,6,7,8-tetrahydropterin + Acetaldehyde + Triphosphate (R09959, EC 4.1.2.50). Catalysed by 6-pyruvoyltetrahydropterin/6-carboxytetrahydropterin synthase: PSEBR_a3894.
Step 6: 6-Carboxy-5,6,7,8-tetrahydropterin => 7-Carboxy-7-carbaguanine. 6-Carboxy-5,6,7,8-tetrahydropterin <=> 7-Carboxy-7-carbaguanine + Ammonia (R10002, EC 4.3.99.3). Catalysed by 7-carboxy-7-deazaguanine synthase: PSEBR_a4433.
Step 7: 7-Carboxy-7-carbaguanine => 7-Cyano-7-carbaguanine. 2 ATP + Ammonia + 7-Carboxy-7-carbaguanine <=> 2 AMP + 2 Diphosphate + 7-Cyano-7-carbaguanine (R09978, EC 6.3.4.20). Catalysed by 7-cyano-7-deazaguanine synthase: PSEBR_a4432.
Step 8: 7-Cyano-7-carbaguanine => 7-Aminomethyl-7-carbaguanine. 7-Aminomethyl-7-carbaguanine + 2 NADP+ <=> 7-Cyano-7-carbaguanine + 2 NADPH + 2 H+ (R07605, EC 1.7.1.13). Catalysed by 7-cyano-7-deazaguanine reductase: PSEBR_a1772.

[Molybdenum cofactor biosynthesis, GTP => molybdenum cofactor (module M00880, complete in this genome)]
Step 1: GTP => (8S)-3',8-Cyclo-7,8-dihydroguanosine 5'-triphosphate. GTP + S-Adenosyl-L-methionine + Reduced acceptor <=> (8S)-3',8-Cyclo-7,8-dihydroguanosine 5'-triphosphate + 5'-Deoxyadenosine + L-Methionine + Acceptor (R09394, EC 4.1.99.22). Catalysed by GTP 3',8-cyclase: PSEBR_a3143, PSEBR_a4041.
Step 2: (8S)-3',8-Cyclo-7,8-dihydroguanosine 5'-triphosphate => Precursor Z. (8S)-3',8-Cyclo-7,8-dihydroguanosine 5'-triphosphate + H2O <=> Precursor Z + Diphosphate (R11372, EC 4.6.1.17). Catalysed by cyclic pyranopterin monophosphate synthase: PSEBR_a4586.
Step 3: Precursor Z => Molybdopterin. Precursor Z + 2 Thiocarboxy-[sulfur-carrier protein] <=> Molybdopterin + 2 Sulfur-carrier protein (R09395, EC 2.8.1.12). Catalysed by molybdopterin synthase catalytic subunit: PSEBR_a4584.
Step 4: Molybdopterin => Adenylated molybdopterin. ATP + Molybdopterin <=> Diphosphate + Adenylated molybdopterin (R09726, EC 2.7.7.75). Catalysed by molybdopterin adenylyltransferase: PSEBR_a1648, PSEBR_a3158.
Step 5: Adenylated molybdopterin => Molybdoenzyme molybdenum cofactor. Adenylated molybdopterin + Molybdate <=> Molybdoenzyme molybdenum cofactor + AMP + H2O (R09735, EC 2.10.1.1). Catalysed by molybdopterin molybdotransferase: PSEBR_a1649, PSEBR_c2g63.

[Further reactions]
* GTP => 2,5-Diamino-6-(5-phospho-D-ribosylamino)pyrimidin-4(3H)-one. GTP + 4 H2O <=> Formate + 2,5-Diamino-6-(5-phospho-D-ribosylamino)pyrimidin-4(3H)-one + 2 Orthophosphate (R00425, EC 3.5.4.25). Catalysed by GTP cyclohydrolase II: PSEBR_a5033; 3,4-dihydroxy 2-butanone 4-phosphate synthase / GTP cyclohydrolase II: PSEBR_a2773, bifunctional 3 (PSEBR_a5038).
* 7,8-Dihydroneopterin 3'-triphosphate => 6-Pyruvoyltetrahydropterin. 7,8-Dihydroneopterin 3'-triphosphate <=> 6-Pyruvoyltetrahydropterin + Triphosphate (R04286, EC 4.2.3.12). Catalysed by 6-pyruvoyltetrahydropterin/6-carboxytetrahydropterin synthase: PSEBR_a3894.
* 7,8-Dihydroneopterin 3'-triphosphate <=> 7,8-Dihydromonapterin 3'-triphosphate (R11082, EC 5.1.99.7). Catalysed by D-erythro-7,8-dihydroneopterin triphosphate epimerase: PSEBR_a4713.
* 7,8-Dihydroneopterin => 7,8-Dihydroxanthopterin. 7,8-Dihydroneopterin + Oxygen <=> 7,8-Dihydroxanthopterin + Formate + Glycolaldehyde (R11037, EC 1.13.11.81). Catalysed by 7,8-dihydroneopterin aldolase/epimerase/oxygenase: PSEBR_a5147.
* 7,8-Dihydroneopterin <=> 7,8-Dihydromonapterin (R11073, EC 5.1.99.8). Catalysed by 7,8-dihydroneopterin aldolase/epimerase/oxygenase: PSEBR_a5147.
* 7,8-Dihydromonapterin => 5,6,7,8-Tetrahydromonapterin. 5,6,7,8-Tetrahydromonapterin + NADP+ <=> 7,8-Dihydromonapterin + NADPH + H+ (R11019, EC 1.5.1.50). Catalysed by dihydromonapterin reductase / dihydrofolate reductase: PSEBR_a4711.
* Dihydrofolate <=> Folate. Dihydrofolate + NAD+ <=> Folate + NADH + H+ (R02235, EC 1.5.1.3). Catalysed by dihydrofolate reductase: PSEBR_a5358.
* Folate => Tetrahydrofolate. Tetrahydrofolate + 2 NAD+ <=> Folate + 2 NADH + 2 H+ (R00937, EC 1.5.1.3). Catalysed by dihydrofolate reductase: PSEBR_a5358.
* Tetrahydrofolate <=> THF-L-glutamate. ATP + Tetrahydrofolate + L-Glutamate <=> ADP + Orthophosphate + THF-L-glutamate (R00942, EC 6.3.2.17). Catalysed by dihydrofolate synthase / folylpolyglutamate synthase: PSEBR_a3858.
* Folate => Tetrahydrofolate. Tetrahydrofolate + 2 NADP+ <=> Folate + 2 NADPH + 2 H+ (R00940, EC 1.5.1.3). Catalysed by dihydrofolate reductase: PSEBR_a5358.
* Dihydrofolate <=> Folate. Dihydrofolate + NADP+ <=> Folate + NADPH + H+ (R02236, EC 1.5.1.3). Catalysed by dihydrofolate reductase: PSEBR_a5358.
* Tetrahydrobiopterin => 4a-Hydroxytetrahydrobiopterin. L-Phenylalanine + Tetrahydrobiopterin + Oxygen <=> L-Tyrosine + 4a-Hydroxytetrahydrobiopterin (R07211, EC 1.14.16.1). Catalysed by phenylalanine-4-hydroxylase: PSEBR_a1450.
* 4a-Hydroxytetrahydrobiopterin => Dihydrobiopterin. 4a-Hydroxytetrahydrobiopterin <=> Dihydrobiopterin + H2O (R04734, EC 4.2.1.96). Catalysed by 4a-hydroxytetrahydrobiopterin dehydratase: PSEBR_a1449.
* 7,8-Dihydrobiopterin => Tetrahydrobiopterin. Tetrahydrobiopterin + NADP+ <=> 7,8-Dihydrobiopterin + NADPH + H+ (R11765, EC 1.5.1.3). Catalysed by dihydrofolate reductase: PSEBR_a5358.
* Molybdoenzyme molybdenum cofactor => Guanylyl molybdenum cofactor. Molybdoenzyme molybdenum cofactor + GTP <=> Guanylyl molybdenum cofactor + Diphosphate (R11581, EC 2.7.7.77). Catalysed by molybdenum cofactor guanylyltransferase: PSEBR_a1647.
* Molybdoenzyme molybdenum cofactor => Cytidylyl molybdenum cofactor. Molybdoenzyme molybdenum cofactor + CTP <=> Cytidylyl molybdenum cofactor + Diphosphate (R11582, EC 2.7.7.76). Catalysed by molybdenum cofactor cytidylyltransferase: PSEBR_a4060.
* Chorismate => 4-Amino-4-deoxychorismate. Chorismate + L-Glutamine <=> 4-Amino-4-deoxychorismate + L-Glutamate (R01716, EC 2.6.1.85). Catalysed by para-aminobenzoate synthetase component I: PSEBR_a3963.
* 4-Amino-4-deoxychorismate => 4-Aminobenzoate. 4-Amino-4-deoxychorismate <=> 4-Aminobenzoate + Pyruvate (R05553, EC 4.1.3.38). Catalysed by 4-amino-4-deoxychorismate lyase: PSEBR_a4048.
* THF-polyglutamate <=> THF-polyglutamate. ATP + THF-polyglutamate(n) + L-Glutamate <=> ADP + Orthophosphate + THF-polyglutamate(n+1) (R04241, EC 6.3.2.17). Catalysed by dihydrofolate synthase / folylpolyglutamate synthase: PSEBR_a3858.

[Modules complete in this genome]
* Tetrahydrofolate biosynthesis, GTP => THF (M00126)
* Molybdenum cofactor biosynthesis, GTP => molybdenum cofactor (M00880)
* PreQ1 biosynthesis, GTP => 7-Aminomethyl-7-deazaguanine (M00988)
